Protein sumoylation in Microchloropsis gaditana

Class: Protein modification. Proteins placed by automatic annotation (unreviewed entries).

Other members. Genes: Naga_100014g29 (W7TGK7)
